1686285.3 (emmamglass/ProbioticsAndWomensHealth): Starch and sucrose metabolism
Organism: Leucobacter massiliensis
9 reactions and 9 genes.
The model file names no subsystems; reactions are grouped by the subsystem or pathway that their identifiers have in BiGG, VMH, KEGG or MetaCyc, so a group may be only a fragment of its pathway.
Gene identifiers with a prefix, such as noa:BKM31_32915, appear to be sequence matches in KEGG and can belong to other species.

1. D-Glucoside glucohydrolase, EC 3.2.1.21
   D-Glucoside + H2O ⇌ D-Glucose + ROH  (cytosol)
   Genes: noa:BKM31_32915 or now:GBF35_11770 or mfol:DXT68_14260

2. Cellobiose Glucohydrolase, EC 3.2.1.21
   CELB + H2O ⇌ 2 beta-D-Glucose  (cytosol)
   Genes: noa:BKM31_32915 or now:GBF35_11770 or mfol:DXT68_14260

3. Udpglucose:D-Glucose-6-Phosphate 1-Alpha-D-Glucosyltransferase, Nucleus, EC 2.4.1.15
   UDP-glucose + 6-O-phosphonato-alpha-D-glucopyranose ⇌ Trehalose 6-phosphate + UDP  (cytosol)
   Genes: ltr:EVS81_04770

4. R06228, EC 3.1.3.12
   H2O + Trehalose 6-phosphate ⇌ TRHL + Phosphate  (cytosol)
   Genes: ltr:EVS81_04770

5. beta-D-Glucose 1-phosphate 1,6-phosphomutase, EC 5.4.2.6
   beta-D-Glucose 1-phosphate ⇌ beta-D-Glucose 6-phosphate  (cytosol)
   Genes: tau:Tola_2149

6. UDP glucuronic epimerase, EC 5.1.3.6
   UDPglucuronate ⇌ UDPgalacturonate  (cytosol)
   Genes: deo:CAY53_10930

7. maltose glucohydrolase, EC 3.2.1.20
   Maltose + H2O ⇌ 2 ALPHA-D-GLUCOSE  (cytosol)
   Genes: dco:SAMEA4475696_1400

8. Alpha,Alpha-Trehalose:Orthophosphate Beta-D-Glucosyltransferase, EC 2.4.1.64
   beta-D-Glucose 1-phosphate + ALPHA-D-GLUCOSE → Phosphate + TRHL  (cytosol)
   Genes: ltr:EVS81_02420 or aai:AARI_00540

9. R06088, EC 3.2.1.20, 3.2.1.26, 3.2.1.48
   H2O + Sucrose ⇌ FRUCTOSE + ALPHA-D-GLUCOSE  (cytosol)
   Genes: dco:SAMEA4475696_1400

Genes: noa:BKM31_32915, now:GBF35_11770, mfol:DXT68_14260, ltr:EVS81_04770, tau:Tola_2149, deo:CAY53_10930, ltr:EVS81_02420, aai:AARI_00540, dco:SAMEA4475696_1400